A KEGG organism pathway
Organism: Jeotgalicoccus sp. ATCC 8456 (Prokaryotes > Bacteria > Bacilli > Jeotgalicoccus)
Genes are placed on KEGG's reference pathway by orthology. The organism may not use every step.

Reactions:
* 3-Hydroxyanthranilate => Cinnavalininate. 2 3-Hydroxyanthranilate + 4 Oxygen <=> Cinnavalininate + 2 Superoxide + 2 Hydrogen peroxide + 2 H+ (R02670, EC 1.11.1.6). Catalysed by catalase: JEM45_09825.
* Indole-3-acetaldehyde => Indole-3-acetate. Indole-3-acetaldehyde + NAD+ + H2O <=> Indole-3-acetate + NADH + H+ (R02678, EC 1.2.1.3). Catalysed by aldehyde dehydrogenase (NAD+): JEM45_06610, JEM45_06815.
* (Indol-3-yl)acetamide => Indole-3-acetate. (Indol-3-yl)acetamide + H2O <=> Indole-3-acetate + Ammonia (R03096, EC 3.5.1.4). Catalysed by amidase: JEM45_08000.
* 2-Oxoadipate => Glutaryl-CoA. 2-Oxoadipate + CoA + NAD+ <=> Glutaryl-CoA + CO2 + NADH + H+ (R01933, EC 1.2.1.-). Catalysed by dihydrolipoyl dehydrogenase: lpdA (JEM45_02130), lpdA (JEM45_04225), JEM45_07890; 2-oxoglutarate dehydrogenase E2 component (dihydrolipoamide succinyltransferase): odhB (JEM45_01710).
* 5-Hydroxyindoleacetaldehyde => 5-Hydroxyindoleacetate. 5-Hydroxyindoleacetaldehyde + NAD+ + H2O <=> 5-Hydroxyindoleacetate + H+ + NADH (R04903, EC 1.2.1.3). Catalysed by aldehyde dehydrogenase (NAD+): JEM45_06610, JEM45_06815.

The pathway described above: Tryptophan metabolism - Jeotgalicoccus sp. ATCC 8456
KEGG pathway jea00380
Class: Metabolism > Amino acid metabolism
